Organism: Chryseobacterium panacisoli. Proteins placed by automatic annotation (unreviewed entries).

Sub-pathway: (S)-malate from isocitrate
Step 2 of 2: malate synthase (EC 2.3.3.9). Genes: aceB (FW781_08215, A0A5D8ZZD0)
  glyoxylate + acetyl-CoA + H2O = (S)-malate + CoA + H(+) [RHEA:18181]

Pathway: glyoxylate cycle (carbohydrate metabolism) in Chryseobacterium panacisoli.
